A KEGG organism pathway
Organism: Candidatus Koribacter versatilis (Prokaryotes > Bacteria > Acidobacteriota > Korobacter)
Projected from a reference pathway through KEGG orthologs, so not all of it need apply to this organism.

Reaction sequence 1:
Step 1: Phosphoenolpyruvate + D-Erythrose 4-phosphate => 2-Dehydro-3-deoxy-D-arabino-heptonate 7-phosphate. Phosphoenolpyruvate + D-Erythrose 4-phosphate + H2O <=> 2-Dehydro-3-deoxy-D-arabino-heptonate 7-phosphate + Orthophosphate (R01826, EC 2.5.1.54). Catalysed by 3-deoxy-7-phosphoheptulonate synthase: Acid345_0281; 3-deoxy-7-phosphoheptulonate synthase: Acid345_3110, Acid345_1883.
Step 2: 2-Dehydro-3-deoxy-D-arabino-heptonate 7-phosphate => 3-Dehydroquinate. 2-Dehydro-3-deoxy-D-arabino-heptonate 7-phosphate <=> 3-Dehydroquinate + Orthophosphate (R03083, EC 4.2.3.4). Catalysed by 3-dehydroquinate synthase: Acid345_2249.
Step 3: 3-Dehydroquinate <=> 3-Dehydroshikimate. 3-Dehydroquinate <=> 3-Dehydroshikimate + H2O (R03084, EC 4.2.1.10). Catalysed by 3-dehydroquinate dehydratase / shikimate dehydrogenase: Acid345_4110.
Step 4: 3-Dehydroshikimate <=> Shikimate. Shikimate + NADP+ <=> 3-Dehydroshikimate + NADPH + H+ (R02413, EC 1.1.1.25). Catalysed by 3-dehydroquinate dehydratase / shikimate dehydrogenase: Acid345_4110.
Step 5: Shikimate => Shikimate 3-phosphate. ATP + Shikimate <=> ADP + Shikimate 3-phosphate (R02412, EC 2.7.1.71). Catalysed by shikimate kinase: Acid345_2488.
Step 6: Shikimate 3-phosphate <=> 5-O-(1-Carboxyvinyl)-3-phosphoshikimate. Phosphoenolpyruvate + Shikimate 3-phosphate <=> Orthophosphate + 5-O-(1-Carboxyvinyl)-3-phosphoshikimate (R03460, EC 2.5.1.19). Catalysed by 3-phosphoshikimate 1-carboxyvinyltransferase: Acid345_3614.
Step 7: 5-O-(1-Carboxyvinyl)-3-phosphoshikimate => Chorismate. 5-O-(1-Carboxyvinyl)-3-phosphoshikimate <=> Chorismate + Orthophosphate (R01714, EC 4.2.3.5). Catalysed by chorismate synthase: Acid345_4288.

Reaction sequence 2:
Step 1: Chorismate => Anthranilate. Chorismate + Ammonia <=> Anthranilate + Pyruvate + H2O (R00985, EC 4.1.3.27). Catalysed by anthranilate synthase component I: Acid345_4120; anthranilate synthase component II: Acid345_4125. Alternatively: Chorismate + L-Glutamine <=> Anthranilate + Pyruvate + L-Glutamate (R00986, EC 4.1.3.27). Catalysed by anthranilate synthase component I: Acid345_4120; anthranilate synthase component II: Acid345_4125.
Step 2: Anthranilate <=> N-(5-Phospho-D-ribosyl)anthranilate. N-(5-Phospho-D-ribosyl)anthranilate + Diphosphate <=> Anthranilate + 5-Phospho-alpha-D-ribose 1-diphosphate (R01073, EC 2.4.2.18). Catalysed by anthranilate phosphoribosyltransferase: Acid345_3885.
Step 3: N-(5-Phospho-D-ribosyl)anthranilate <=> 1-(2-Carboxyphenylamino)-1-deoxy-D-ribulose 5-phosphate (R03509, EC 5.3.1.24). Catalysed by phosphoribosylanthranilate isomerase: Acid345_1157.
Step 4: 1-(2-Carboxyphenylamino)-1-deoxy-D-ribulose 5-phosphate <=> Indoleglycerol phosphate. 1-(2-Carboxyphenylamino)-1-deoxy-D-ribulose 5-phosphate <=> Indoleglycerol phosphate + CO2 + H2O (R03508, EC 4.1.1.48). Catalysed by indole-3-glycerol phosphate synthase: Acid345_1156.
Step 5: Indoleglycerol phosphate <=> L-Tryptophan. L-Serine + Indoleglycerol phosphate <=> L-Tryptophan + D-Glyceraldehyde 3-phosphate + H2O (R02722, EC 4.2.1.20). Catalysed by tryptophan synthase alpha chain: Acid345_1160; tryptophan synthase beta chain: Acid345_1158.

Reaction sequence 3:
Step 1: Chorismate <=> Prephenate (R01715, EC 5.4.99.5). Catalysed by chorismate mutase: Acid345_1161.
Step 2: Prephenate => Phenylpyruvate. Prephenate <=> Phenylpyruvate + H2O + CO2 (R01373, EC 4.2.1.51). Catalysed by prephenate dehydratase: Acid345_2043.
Step 3: Phenylpyruvate <=> L-Phenylalanine. L-Phenylalanine + 2-Oxoglutarate <=> Phenylpyruvate + L-Glutamate (R00694, EC 2.6.1.1, 2.6.1.9). Catalysed by aspartate aminotransferase: Acid345_0568; histidinol-phosphate aminotransferase: Acid345_3684, Acid345_3031, Acid345_3864.

Reaction sequence 4:
Step 1: Chorismate <=> Prephenate. Reaction R01715 (Acid345_1161), as in step 1 of reaction sequence 3.
Step 2: Prephenate <=> 3-(4-Hydroxyphenyl)pyruvate. Prephenate + NAD+ <=> 3-(4-Hydroxyphenyl)pyruvate + CO2 + NADH + H+ (R01728, EC 1.3.1.12). Catalysed by prephenate dehydrogenase: Acid345_1162.
Step 3: 3-(4-Hydroxyphenyl)pyruvate <=> L-Tyrosine. L-Tyrosine + 2-Oxoglutarate <=> 3-(4-Hydroxyphenyl)pyruvate + L-Glutamate (R00734, EC 2.6.1.1, 2.6.1.9). Catalysed by aspartate aminotransferase: Acid345_0568; histidinol-phosphate aminotransferase: Acid345_3684, Acid345_3031, Acid345_3864.

Further reactions:
- L-Arogenate => L-Phenylalanine. L-Arogenate <=> L-Phenylalanine + H2O + CO2 (R00691, EC 4.2.1.51). Catalysed by prephenate dehydratase: Acid345_2043.
- Indoleglycerol phosphate <=> Indole. Indoleglycerol phosphate <=> Indole + D-Glyceraldehyde 3-phosphate (R02340, EC 4.2.1.20). Catalysed by tryptophan synthase alpha chain: Acid345_1160; tryptophan synthase beta chain: Acid345_1158.
- Indole => L-Tryptophan. L-Serine + Indole <=> L-Tryptophan + H2O (R00674, EC 4.2.1.20). Catalysed by tryptophan synthase alpha chain: Acid345_1160; tryptophan synthase beta chain: Acid345_1158.
- L-Phenylalanine => L-Tyrosine. Tetrahydrobiopterin + L-Phenylalanine + Oxygen <=> Dihydrobiopterin + L-Tyrosine + H2O (R01795, EC 1.14.16.1). Catalysed by phenylalanine-4-hydroxylase: Acid345_1076.

The pathway described above: Phenylalanine, tyrosine and tryptophan biosynthesis - Candidatus Koribacter versatilis
KEGG pathway aba00400
Class: Metabolism > Amino acid metabolism

Modules complete in this genome:
- Shikimate pathway, phosphoenolpyruvate + erythrose-4P => chorismate (M00022)
- Tryptophan biosynthesis, chorismate => tryptophan (M00023)
